Organism: Coriobacterium glomerans PW2. Proteins placed by automatic annotation (unreviewed entries).

Sub-pathway: 4-amino-2-methyl-5-diphosphomethylpyrimidine from 5-amino-1-(5-phospho-D-ribosyl)imidazole
Step 2 of 3: hydroxymethylpyrimidine kinase (EC 2.7.1.49); phosphooxymethylpyrimidine kinase (EC 2.7.4.7). Genes: Corgl_1228 (F2N8E7)
  4-amino-5-hydroxymethyl-2-methylpyrimidine + ATP = 4-amino-2-methyl-5-(phosphooxymethyl)pyrimidine + ADP + H(+) [RHEA:23096]
  4-amino-2-methyl-5-(phosphooxymethyl)pyrimidine + ATP = 4-amino-2-methyl-5-(diphosphooxymethyl)pyrimidine + ADP [RHEA:19893]

Sub-pathway: 4-methyl-5-(2-phosphoethyl)-thiazole from 5-(2-hydroxyethyl)-4-methylthiazole
Step 1 of 1: hydroxyethylthiazole kinase (EC 2.7.1.50). Genes: thiM (Corgl_1226, F2N8E5)
  5-(2-hydroxyethyl)-4-methylthiazole + ATP = 4-methyl-5-(2-phosphooxyethyl)-thiazole + ADP + H(+) [RHEA:24212]

Sub-pathway: thiamine phosphate from 4-amino-2-methyl-5-diphosphomethylpyrimidine and 4-methyl-5-(2-phosphoethyl)-thiazole
Step 1 of 1: thiamine phosphate synthase (EC 2.5.1.3). Genes: thiE (Corgl_1227, F2N8E6)
  2-(2-carboxy-4-methylthiazol-5-yl)ethyl phosphate + 4-amino-2-methyl-5-(diphosphooxymethyl)pyrimidine + 2 H(+) = thiamine phosphate + CO2 + diphosphate [RHEA:47848]
  2-[(2R,5Z)-2-carboxy-4-methylthiazol-5(2H)-ylidene]ethyl phosphate + 4-amino-2-methyl-5-(diphosphooxymethyl)pyrimidine + 2 H(+) = thiamine phosphate + CO2 + diphosphate [RHEA:47844]
  4-methyl-5-(2-phosphooxyethyl)-thiazole + 4-amino-2-methyl-5-(diphosphooxymethyl)pyrimidine + H(+) = thiamine phosphate + diphosphate [RHEA:22328]

Not placed at a step:
Member: tRNA uracil 4-sulfurtransferase (EC 2.8.1.4). Genes: thiI (Corgl_1020, F2N9M5)
  [ThiI sulfur-carrier protein]-S-sulfanyl-L-cysteine + a uridine in tRNA + 2 reduced [2Fe-2S]-[ferredoxin] + ATP + H(+) = [ThiI sulfur-carrier protein]-L-cysteine + a 4-thiouridine in tRNA + 2 oxidized [2Fe-2S]-[ferredoxin] + AMP + diphosphate [RHEA:24176]
  [ThiS sulfur-carrier protein]-C-terminal Gly-Gly-AMP + S-sulfanyl-L-cysteinyl-[cysteine desulfurase] + AH2 = [ThiS sulfur-carrier protein]-C-terminal-Gly-aminoethanethioate + L-cysteinyl-[cysteine desulfurase] + A + AMP + 2 H(+) [RHEA:43340]
Member: thiazole synthase (EC 2.8.1.10). Genes: Corgl_0461 (F2N7A4)
  [ThiS sulfur-carrier protein]-C-terminal-Gly-aminoethanethioate + 2-iminoacetate + 1-deoxy-D-xylulose 5-phosphate = [ThiS sulfur-carrier protein]-C-terminal Gly-Gly + 2-[(2R,5Z)-2-carboxy-4-methylthiazol-5(2H)-ylidene]ethyl phosphate + 2 H2O + H(+) [RHEA:26297]

Pathway: thiamine diphosphate biosynthesis (cofactor biosynthesis) in Coriobacterium glomerans PW2.
